Organism: Chenopodium quinoa
Source: MapMan bin assignment (PLAZA 5.0)

TWS-precursor polypeptide (6):
- AUR62029595
- AUR62024063
- AUR62024064
- LOC110709112 (uncharacterized LOC110709112)
- AUR62041736
- AUR62029596

Polypeptide (3):
AUR62014429, AUR62034568, AUR62042220

Receptor (4):
- AUR62008185
- AUR62028765
- AUR62035397
- LOC110685472 (LRR receptor-like serine/threonine-protein kinase GSO1)

MapMan bin: Phytohormone action > signalling peptides > NCRP (non-cysteine-rich-peptide) category > CIF-peptide activity
Identifier: 11.10.1.4
Parent bin: Phytohormone action > signalling peptides > NCRP (non-cysteine-rich-peptide) category
Child terms with annotated genes: Phytohormone action > signalling peptides > NCRP (non-cysteine-rich-peptide) category > CIF-peptide activity > TWS-precursor polypeptide (TWS1) (6); Phytohormone action > signalling peptides > NCRP (non-cysteine-rich-peptide) category > CIF-peptide activity > CIF-precursor polypeptide (3); Phytohormone action > signalling peptides > NCRP (non-cysteine-rich-peptide) category > CIF-peptide activity > CIF/TWS1-peptide receptor (GSO) (4)
